D-Amino acid metabolism - Pseudomonas mosselii
KEGG pathway pmol00470
Organism: Pseudomonas mosselii (Prokaryotes > Bacteria > other Gammaproteobacteria > Pseudomonas)
The steps and any description are KEGG's general ones. This genome's genes are matched to them by orthology.
Only part of this genome's gene assignments is listed here.
Class: Metabolism > Metabolism of other amino acids

## Reactions
cis-4-Hydroxy-D-proline => 1-Pyrroline-4-hydroxy-2-carboxylate. cis-4-Hydroxy-D-proline + Acceptor <=> 1-Pyrroline-4-hydroxy-2-carboxylate + Reduced acceptor (R11428, EC 1.5.99.-). Catalysed by D-hydroxyproline dehydrogenase: CLJ08_19360.
L-Alanine <=> D-Alanine (R00401, EC 5.1.1.1). Catalysed by alanine racemase: alr (CLJ08_13595).
D-Alanine => D-Alanyl-D-alanine. ATP + 2 D-Alanine <=> ADP + Orthophosphate + D-Alanyl-D-alanine (R01150, EC 6.3.2.4). Catalysed by D-alanine-D-alanine ligase: CLJ08_17755.
D-Glutamate => UDP-N-acetylmuramoyl-L-alanyl-D-glutamate. ATP + UDP-N-acetylmuramoyl-L-alanine + D-Glutamate <=> ADP + Orthophosphate + UDP-N-acetylmuramoyl-L-alanyl-D-glutamate (R02783, EC 6.3.2.9). Catalysed by UDP-N-acetylmuramoylalanine--D-glutamate ligase: CLJ08_17735.
L-Glutamate <=> D-Glutamate (R00260, EC 5.1.1.3). Catalysed by glutamate racemase: CLJ08_08755.
